Organism: Lonicera japonica
Source: MapMan bin assignment (PLAZA 5.0)

Genes assigned to this bin (4):
Lj2A963G27, Lj2A944G11, Lj1C237T1, Lj3C958T14

MapMan bin: Protein biosynthesis > ribosome biogenesis > large ribosomal subunit (LSU) > LSU proteome > component RPL10a
Identifier: 17.1.2.1.10
Parent bin: Protein biosynthesis > ribosome biogenesis > large ribosomal subunit (LSU) > LSU proteome
